A KEGG organism pathway
Organism: Ptychodera flava (Eukaryotes > Animals > other Deuterostomes > Hemichordates)
Derived from the reference map by orthology, which does not show that the pathway is active here.

## Genes
  139115110: NPC intracellular cholesterol transporter 1-like [K12385]
  139122828: NPC intracellular cholesterol transporter 1-like isoform X1 [K12385]
  139122847: LOW QUALITY PROTEIN: NPC intracellular cholesterol transporter 1-like [K12385]
  139116242: neural cell adhesion molecule 2-like isoform X1 [K06491]
  139126103: neural cell adhesion molecule 2-like [K06491]
  139144253: tumor necrosis factor receptor superfamily member 16-like [K02583]
  139125810
  139126011
  139126037
  139126437
  139126565

Name of this pathway: Virion - Ebolavirus, Lyssavirus and Morbillivirus - Ptychodera flava
KEGG pathway pfll03265
Class: Genetic Information Processing > Information processing in viruses
